# Phytohormone action > strigolactone > biosynthesis > oxidoreductase (LBO)

Organism: Zea mays
Source: MapMan bin assignment (MapMan store resource 537)

Genes assigned to this bin (1):
- LOC100280091 (uncharacterized LOC100280091)

Identifier: 11.9.1.5
Parent bin: Phytohormone action > strigolactone > biosynthesis
